2490854.3 (emmamglass/ProbioticsAndWomensHealth): Valine, leucine and isoleucine degradation
Organism: Prevotella koreensis
12 reactions and 8 genes.
The model file names no subsystems; reactions are grouped by the subsystem or pathway that their identifiers have in BiGG, VMH, KEGG or MetaCyc, so a group may be only a fragment of its pathway.
The model names genes by KEGG entries, such as pdt:Prede_0441. These are probably homologs, not this organism's own genes.

- L-Valine + 2-Oxoglutarate <=> 3-Methyl-2-oxobutanoate + L-Glutamate in the cytosol. Valine Transaminase (EC 2.6.1.42, 2.6.1.6), encoded by pdt:Prede_0441.
- L-Isoleucine + 2-Oxoglutarate <=> 3MOP + L-Glutamate in the cytosol. Isoleucine Transaminase (EC 2.6.1.42), encoded by pdt:Prede_0441.
- L-Leucine + 2-Oxoglutarate <=> 4MOP + L-Glutamate in the cytosol. BRANCHED-CHAINAMINOTRANSFERLEU-RXN (EC 2.6.1.42, 2.6.1.6, 2.6.1.67), encoded by pdt:Prede_0441.
- TPP + H+ + 4MOP <=> 3-Methyl-1-hydroxybutyl-TPP + CO2 in the cytosol. 3-methyl-2-oxobutanoate dehydrogenase, 4-Methyl-2-oxopentanoate transforming (EC 1.2.4.4), encoded by stq:Spith_2022.
- TPP + H+ + 3MOP <=> 2-Methyl-1-hydroxybutyl-TPP + CO2 in the cytosol. 3-methyl-2-oxobutanoate dehydrogenase, 3-Methyl-2-oxopentanoate transforming (EC 1.2.4.4), encoded by stq:Spith_2022.
- TPP + H+ + 3-Methyl-2-oxobutanoate <=> CO2 + 2-Methyl-1-hydroxypropyl-TPP in the cytosol. 3-methyl-2-oxobutanoate dehydrogenase (EC 1.2.4.4), encoded by stq:Spith_2022.
- 2-Methyl-1-hydroxypropyl-TPP + Lipoamide <=> TPP + S-(2-Methylpropionyl)-dihydrolipoamide in the cytosol. 3-methyl-2-oxobutanoate dehydrogenase, 2-Methyl-1-hydroxypropyl-ThPP transforming (EC 1.2.4.4), encoded by stq:Spith_2022.
- L-methylmalonyl-CoA <=> D-methylmalonyl-CoA in the cytosol. Methylmalonyl-Coa Epimerase (EC 5.1.99.1), encoded by pru:PRU_1230.
- Propionyl-CoA + ATP + H2CO3 => ADP + Phosphate + H+ + D-methylmalonyl-CoA in the cytosol. Propionyl-Coa Carboxylase (EC 6.4.1.3), encoded by rdn:HMPREF0733_11485 or seon:BWZ22_00950.
- Isovaleryl-CoA + FAD <=> Dimethylacryloyl-CoA + FADH2 in the cytosol. Isovaleryl-Coa Dehydrogenase (EC 1.3.8.4, 1.3.99.10, 1.3.99.3), encoded by lbi:LEPBI_I1259.
- L-methylmalonyl-CoA <=> Succinyl-CoA in the cytosol. (R)-Methylmalonyl-Coa Coa-Carbonylmutase (EC 5.4.99.2), encoded by pru:PRU_1639 or pru:PRU_1640.
- HMG-CoA <=> 3-Methylglutaconyl-CoA + H2O in the cytosol. Methylglutaconyl-Coa Hydratase (EC 4.2.1.18), no gene assigned.